Cell cycle organisation > DNA replication > preinitiation > helicase auxiliary factor (CDT1)
Chara braunii, MapMan bin assignment (PLAZA 5.0)

Identifier: 13.2.1.3
Parent bin: Cell cycle organisation > DNA replication > preinitiation

Genes assigned to this bin (2):
- CBR_g22287
- CBR_g22285
